Carbohydrate-active enzymes of one genome, by CAZy family (locus or protein name [GenBank protein]).
Glycoside Hydrolases (GH) in 34 proteins; GlycosylTransferases (GT) in 50 proteins; Carbohydrate Esterases (CE) in 12 proteins; Carbohydrate-Binding Modules (CBM) in 4 proteins

GH1 (1): C5B73_22375 [AVH23762.1]
GH3 (1): C5B73_09620 [AVH21671.1]
GH13 (3): C5B73_26085 (TreY) [AVH25618.1]; C5B73_02125 [AVH20449.1]; C5B73_29190 [AVH25730.1]
GH15 (2): C5B73_06090 (OtsB) [AVH21110.1]; C5B73_28470 [AVH24732.1]
GH23 (2): C5B73_18625 [AVH23140.1]; C5B73_00485 [AVH20211.1]
GH25 (1): C5B73_09270 [AVH21620.1]
GH57 (1): C5B73_16355 [AVH22776.1]
GH63 (1): C5B73_09300 [AVH21625.1]
GH76 (1): C5B73_10200 [AVH21766.1]
GH176 (1): C5B73_19380 [AVH23273.1]
GH183 (4): C5B73_10230 [AVH21771.1]; C5B73_08570 [AVH21512.1]; C5B73_09745 [AVH25125.1]; C5B73_09720 [AVH21687.1]
GH184 (1): C5B73_01400 [AVH24877.1]
GHnc (12): C5B73_05145 [AVH20945.1]; C5B73_29045 [AVH24824.1]; C5B73_14115 [AVH22404.1]; C5B73_13160 [AVH22243.1]; C5B73_12010 [AVH25192.1]; C5B73_14110 [AVH25260.1]; C5B73_15175 [AVH22573.1]; C5B73_04095 [AVH20772.1]; C5B73_29050 [AVH24825.1]; C5B73_00955 [AVH20244.1]; C5B73_13885 [AVH22363.1]; C5B73_19140 [AVH23230.1]
GT1 (2): C5B73_17800 [AVH23008.1]; C5B73_27355 [AVH24561.1]
GT2 (12): C5B73_07805 [AVH21380.1]; C5B73_23525 [AVH23954.1]; C5B73_14630 [AVH25278.1]; C5B73_05250 (fragment) [AVH20966.1]; C5B73_09935 [AVH21721.1]; C5B73_07590 [AVH21345.1]; C5B73_26500 [AVH24434.1]; C5B73_07555 [AVH25049.1]; C5B73_12135 (MftF) [AVH22085.1]; C5B73_25085 [AVH24203.1]; C5B73_16890 [AVH22863.1]; C5B73_07580 [AVH25052.1]
GT4 (12): C5B73_11750 [AVH22024.1]; C5B73_14080 [AVH25259.1]; C5B73_00135 [AVH20100.1]; C5B73_26640 [AVH24458.1]; C5B73_09565 [AVH21662.1]; C5B73_11325 (MshA) [AVH21953.1]; C5B73_16350 [AVH22775.1]; C5B73_19385 [AVH25418.1]; C5B73_12880 [AVH25219.1]; C5B73_20950 [AVH23528.1]; C5B73_18405 [AVH23103.1]; C5B73_00155 [AVH20104.1]
GT9 (4): C5B73_19985 [AVH23375.1]; C5B73_20965 [AVH23530.1]; C5B73_20985 [AVH23533.1]; C5B73_20945 [AVH23527.1]
GT20 (1): C5B73_05565 [AVH24991.1]
GT28 (1): C5B73_26415 (MurG) [AVH25628.1]
GT35 (1): C5B73_02120 [AVH24895.1]
GT39 (1): C5B73_12905 [AVH25222.1]
GT51 (3): C5B73_09160 [AVH25099.1]; C5B73_09120 [AVH21599.1]; C5B73_06740 [AVH21211.1]
GT53 (3): C5B73_26340 [AVH24407.1]; C5B73_07730 [AVH21369.1]; C5B73_07670 [AVH25056.1]
GT81 (1): C5B73_14015 [AVH22387.1]
GT85 (1): C5B73_07660 [AVH25055.1]
GT87 (3): C5B73_05455 (fragment) [AVH24988.1]; C5B73_27565 (fragment) [AVH25671.1]; C5B73_13900 [AVH22366.1]
GT89 (1): C5B73_07790 [AVH21379.1]
GT119 (2): C5B73_26420 (FtsW) [AVH24420.1]; C5B73_08310 [AVH21468.1]
GTnc (2): C5B73_20960 [AVH25472.1]; C5B73_20940 [AVH25471.1]
CE1 (6): C5B73_07775 [AVH25058.1]; C5B73_07785 [AVH21378.1]; C5B73_24630 [AVH24133.1]; C5B73_15845 [AVH22684.1]; C5B73_07780 [AVH21377.1]; C5B73_07770 [AVH21376.1]
CE4 (1): C5B73_10945 [AVH21890.1]
CE5 (2): C5B73_00480 [AVH20155.1]; C5B73_23125 [AVH25528.1]
CE9 (1): C5B73_20665 [AVH25461.1]
CE14 (2): C5B73_13415 (McA) (fragment) [AVH22292.1]; C5B73_13920 (MshB) [AVH22370.1]
CBM48+GH13 (3): C5B73_26175 (TreZ) [AVH25620.1]; C5B73_26080 (GlgX) [AVH24367.1]; C5B73_02130 [AVH24896.1]
CBM50+CBM50 (1): C5B73_24435 [AVH24098.1]

Name of this entry: Nocardia cyriacigeorgica MDA3349.